Protein translocation > endoplasmic reticulum > GET post-translational insertion system > component GET3
Brassica napus, MapMan bin assignment (PLAZA 5.0)

Identifier: 23.3.2.1
Parent bin: Protein translocation > endoplasmic reticulum > GET post-translational insertion system

Genes assigned to this bin (2):
- C05p00180
- C08p53920
